# Chromatin organisation > post-translational histone modification > histone acetylation > NuA4 histone acetyltransferase complex > module shared with NuA4/SWR1 complexes > recruitment factor component SWC4

Organism: Brachypodium distachyon
Source: MapMan bin assignment (PLAZA 5.0)

Genes assigned to this bin (1):
- LOC100825598 (SWR1-complex protein 4)

Identifier: 12.3.1.1.5.3
Parent bin: Chromatin organisation > post-translational histone modification > histone acetylation > NuA4 histone acetyltransferase complex > module shared with NuA4/SWR1 complexes
